Organism: Bos taurus

Inferred computationally, by protein orthology, from the curated human pathway; names of forms and residue numbers follow that pathway's proteins.

Steps (the source gives no order):

(1) PLK1 phosphorylates GORASP1
ATP [cytosol] + p-T216,S274,S373-GORASP1:p-S37-GOLGA2:p-RAB1:GTP:p-T210-PLK1 [Golgi membrane] => p-T216,S189,S274,S373-GORASP1:p-S37-GOLGA2:p-RAB1:GTP:p-T210-PLK1 [Golgi membrane] + ADP [cytosol]
Enzyme or catalyst: p-T216,S274,S373-GORASP1:p-S37-GOLGA2:p-RAB1:GTP:p-T210-PLK1 [Golgi membrane], protein serine/threonine kinase activity (active unit: p-T210-PLK1) (EC 2.7.11.-)
Where:
  p-T216,S274,S373-GORASP1:p-S37-GOLGA2:p-RAB1:GTP:p-T210-PLK1 = complex of p-T216,S274,S373-GORASP1:p-S37-GOLGA2:p-RAB1:GTP, p-T210-PLK1
  p-T216,S274,S373-GORASP1:p-S37-GOLGA2:p-RAB1:GTP = complex of phospho-GOLGA2, p-T216,S274,S373-GORASP1, p-RAB1:GTP
  phospho-GOLGA2: with O-phospho-L-serine at 37
  p-T216,S274,S373-GORASP1: with O-phospho-L-threonine at 216, O-phospho-L-serine at 274, O-phospho-L-serine at 373
  p-RAB1:GTP = complex of GTP, p-RAB1
  p-RAB1 = any of phospho-RAB1B
  phospho-RAB1B: with O-phospho-L-threonine at 191
  p-T210-PLK1: with O-phospho-L-threonine at 210
  p-T216,S189,S274,S373-GORASP1:p-S37-GOLGA2:p-RAB1:GTP:p-T210-PLK1 = complex of p-S189,T216,S274,S373-GORASP1, p-T210-PLK1, phospho-GOLGA2, p-RAB1:GTP
  p-S189,T216,S274,S373-GORASP1: with O-phospho-L-serine at 189, O-phospho-L-threonine at 216, O-phospho-L-serine at 274, O-phospho-L-serine at 373
PMID: 11447294, 12839990, 15678101, 20937827

(2) MAPK3-3 or MAPK1 phosphorylate GORASP2
GORASP2:BLZF1:RAB2A:GTP [Golgi membrane] + 2 ATP [cytosol] => 2 ADP [cytosol] + p-T222,225-GORASP2:BLZF1:RAB2A:GTP [Golgi membrane]
Enzyme or catalyst: p-ERK1b/p-ERK2 homodimer [cytosol], protein serine/threonine kinase activity (EC 2.7.11.-)
Where:
  GORASP2:BLZF1:RAB2A:GTP = complex of A0A3Q1NNB6, GORASP2, RAB2A:GTP
  RAB2A:GTP = complex of GTP, RAB2A
  p-T222,225-GORASP2:BLZF1:RAB2A:GTP = complex of A0A3Q1NNB6, p-T222,T225-GORASP2, RAB2A:GTP
  p-T222,T225-GORASP2: with O-phospho-L-threonine at 225, O-phospho-L-threonine at 222
  p-ERK1b/p-ERK2 homodimer = any of p-Y204-MAPK3-3 homodimer, p-T185,Y187 MAPK1 dimer
  p-Y204-MAPK3-3 homodimer = complex of 2 p-Y204-MAPK3-3
  p-Y204-MAPK3-3: with O4'-phospho-L-tyrosine at 204
  p-T185,Y187 MAPK1 dimer = complex of 2 p-T185,Y187-MAPK1
  p-T185,Y187-MAPK1: with O-phospho-L-threonine at 185, O4'-phospho-L-tyrosine at 187
PMID: 18385516, 19651986, 11739401, 17182854, 20083603, 12695496, 16533948, 11408587, 18434598

Genes (9): A0A3Q1NNB6, GOLGA2, GORASP1, GORASP2, MAPK1, MAPK3, PLK1, RAB1B, RAB2A

These steps make up the pathway: Golgi Cisternae Pericentriolar Stack Reorganization
Reactome R-BTA-162658; GO: Golgi inheritance (GO:0048313)

Part of: Mitotic Prophase

PMID: 18385516, 11447294, 17182854, 12015985, 12695496, 15576368, 11408587, 20937827, 18434598, 15232108, 11739401, 17431394, 12839990, 9458043, 9753325, 20083603, 15678101, 11285137, 16533948, 10679020